A KEGG organism pathway
Organism: Neoehrlichia mikurensis (Prokaryotes > Bacteria > Alphaproteobacteria > Neoehrlichia)
Derived from the reference map by orthology, which does not show that the pathway is active here.

## Reactions
* L-Glutamate <=> Ammonia + 2-Oxoglutarate. L-Glutamate + NAD+ + H2O <=> 2-Oxoglutarate + Ammonia + NADH + H+ (R00243, EC 1.4.1.2). Catalysed by glutamate dehydrogenase: LUA81_03700.
* L-Glutamate => L-Glutamine. ATP + L-Glutamate + Ammonia <=> ADP + Orthophosphate + L-Glutamine (R00253, EC 6.3.1.2). Catalysed by glutamine synthetase: glnA (LUA81_02245), LUA81_02825.
* L-Glutamine => Ammonia + L-Glutamate. L-Glutamine + H2O <=> L-Glutamate + Ammonia (R00256, EC 3.5.1.2, 6.3.5.5). Catalysed by carbamoyl-phosphate synthase large subunit: carB (LUA81_00610); carbamoyl-phosphate synthase small subunit: carA (LUA81_00045); phosphoribosylformylglycinamidine synthase subunit PurQ / glutaminase: LUA81_00700.
* L-Glutamine => Carbamoyl phosphate. 2 ATP + L-Glutamine + HCO3- + H2O <=> 2 ADP + Orthophosphate + L-Glutamate + Carbamoyl phosphate (R00575, EC 6.3.5.5). Catalysed by carbamoyl-phosphate synthase large subunit: carB; carbamoyl-phosphate synthase small subunit: carA.
* L-Glutamine => D-Glucosamine 6-phosphate. L-Glutamine + D-Fructose 6-phosphate <=> L-Glutamate + D-Glucosamine 6-phosphate (R00768, EC 2.6.1.16). Catalysed by glutamine---fructose-6-phosphate transaminase (isomerizing): glmS (LUA81_01265).
* L-Glutamine => 5-Phosphoribosylamine. 5-Phosphoribosylamine + Diphosphate + L-Glutamate <=> L-Glutamine + 5-Phospho-alpha-D-ribose 1-diphosphate + H2O (R01072, EC 2.4.2.14). Catalysed by amidophosphoribosyltransferase: purF (LUA81_02380).
* (S)-1-Pyrroline-5-carboxylate <=> L-Glutamate. (S)-1-Pyrroline-5-carboxylate + NAD+ + 2 H2O <=> L-Glutamate + NADH + H+ (R00707, EC 1.2.1.88). Catalysed by RHH-type transcriptional regulator, proline utilization regulon repressor / proline dehydrogenase / delta 1-pyrroline-5-carboxylate dehydrogenase: putA (LUA81_04495).
* (S)-1-Pyrroline-5-carboxylate <=> L-Glutamate. (S)-1-Pyrroline-5-carboxylate + NADP+ + 2 H2O <=> L-Glutamate + NADPH + H+ (R00708, EC 1.2.1.88). Catalysed by RHH-type transcriptional regulator, proline utilization regulon repressor / proline dehydrogenase / delta 1-pyrroline-5-carboxylate dehydrogenase: putA.
* L-Aspartate <=> Oxaloacetate. L-Aspartate + 2-Oxoglutarate <=> Oxaloacetate + L-Glutamate (R00355, EC 2.6.1.1). Catalysed by aspartate aminotransferase: LUA81_03900.
* L-Aspartate => N6-(1,2-Dicarboxyethyl)-AMP. GTP + IMP + L-Aspartate <=> GDP + Orthophosphate + N6-(1,2-Dicarboxyethyl)-AMP (R01135, EC 6.3.4.4). Catalysed by adenylosuccinate synthase: LUA81_00255.
* N6-(1,2-Dicarboxyethyl)-AMP => Fumarate. N6-(1,2-Dicarboxyethyl)-AMP <=> Fumarate + AMP (R01083, EC 4.3.2.2). Catalysed by adenylosuccinate lyase: purB (LUA81_03350).
* L-Aspartate => N-Carbamoyl-L-aspartate. Carbamoyl phosphate + L-Aspartate <=> Orthophosphate + N-Carbamoyl-L-aspartate (R01397, EC 2.1.3.2). Catalysed by aspartate carbamoyltransferase catalytic subunit: LUA81_04640.
* L-Aspartate => N-(L-Arginino)succinate. ATP + L-Citrulline + L-Aspartate <=> AMP + Diphosphate + N-(L-Arginino)succinate (R01954, EC 6.3.4.5). Catalysed by argininosuccinate synthase: LUA81_04315.
* N-(L-Arginino)succinate => Fumarate. N-(L-Arginino)succinate <=> Fumarate + L-Arginine (R01086, EC 4.3.2.1). Catalysed by argininosuccinate lyase: argH (LUA81_03025).

The pathway described above: Alanine, aspartate and glutamate metabolism - Neoehrlichia mikurensis
KEGG pathway nmik00250
Class: Metabolism > Amino acid metabolism
